Organism: Vanilla planifolia
Source: MapMan bin assignment (PLAZA 5.0)

Genes assigned to this bin (3):
- HPP92_014038
- HPP92_028368
- HPP92_028369

MapMan bin: Vesicle trafficking > post-Golgi trafficking > vesicle tethering > HOPS/CORVET tethering complexes > component VPS11
Identifier: 22.3.4.9.1
Parent bin: Vesicle trafficking > post-Golgi trafficking > vesicle tethering > HOPS/CORVET tethering complexes
